# Mycena vulgaris CBHHK164 v1.0 (Mycvul1)

Carbohydrate-active enzymes of this genome, by CAZy family (JGI protein ids).
Taxonomy ID: 1033282
Lineage: cellular organisms; Eukaryota; Opisthokonta; Fungi; Dikarya; Basidiomycota; Agaricomycotina; Agaricomycetes; Agaricomycetidae; Agaricales; Marasmiineae; Mycenaceae; Mycena
PMID: 38942024
Glycoside Hydrolases (GH) in 597 proteins; GlycosylTransferases (GT) in 186 proteins; Polysaccharide Lyases (PL) in 52 proteins; Carbohydrate Esterases (CE) in 80 proteins; Auxiliary Activitys (AA) in 330 proteins; Carbohydrate-Binding Modules (CBM) in 232 proteins

GH1
  1357159
  1304860
  55403
  969768
GH2
  1303649
  1022465
  1262686
  332522
  1466694
  1180708
  1405647
  1269290
  6096
GH3
  294776
  912550
  499957
  1261725
  540985
  1470116
  130333
  1248654
  564195
  1506908
  912494
  1368648
  1355824
  1147191
  1158255
  1177114
  1448112
  1285490
  1189361
  552744
  821306
  869797
  1144047
  978986
  154369
  1181382
  1030277
  1340004
  1430510
  1179042
  1380202
  996000
  1041862
  1131326
  1381559
GH5
  1319059
  1202414
  1308727
  175131
  15911
  922293
  1167393
  1495261
  1085482
  1319064
  1143810
  391355
  822210
  1317802
  1144241
  1183512
  926049
  988934
  1336423
  1354433
  1155864
  1160448
  921176
  1412906
  1084963
  1009737
  945538
  1336590
  914511
  1380189
  1243945
  1183535
  1249699
  9865
  1439059
  1403318
  1155600
  1395162
  285692
  1045592
  1478744
  1366260
GH6
  925922
GH7
  1342004
  1332215
  1252844
  1032894
GH7+CBM1
  1211025
  1161459
  1220054
  1289716
  1421388
  1189845
  1083818
  1236988
  1245837
  1048690
GH9
  1389428
GH10
  1092605
  932952
  1413966
  1090573
  1336950
  1171183
  1090041
  648841
GH10+CBM1
  1339147
GH11
  1485891
  1444843
  941617
GH11+CBM1
  1250210
  1472740
  923750
  1464463
  1249386
GH12
  1356689
  1303374
  149025
  1425458
GH13
  1208897
  1242174
  1471817
  1049670
  1149447
  1507746
  1045400
  1330953
  1331506
  1394876
  1096639
  1035744
  1171529
  1421363
  1368598
  1242063
  338569
  1408269
GH13+CBM20
  1269446
  5172
  982104
  1460806
  1017594
GH13+GH133
  1137787
GH13+GT5
  1023376
GH15
  140109
  1326585
GH15+CBM20
  265717
  1434338
GH16
  1119526
  1103299
  126730
  1372965
  1161961
  937813
  1346357
  1153685
  1186331
  1245388
  1284539
  1049384
  1292652
  1265748
  1319052
  834221
  1121793
  1092669
  1137548
  924729
  983065
  922128
  918630
  1198563
  973232
  335108
  1727
  1300858
  1263137
  1122886
  1010028
  1028494
  1363310
  1261054
  15978
  1424734
  1366688
  1139810
  1141985
  1062097
  1128098
  1323721
  1139603
  996593
  1017231
  1252338
  1037345
  1186336
  1167566
  1390254
  993619
  1167013
  1413994
  142042
  1352123
  1418836
GH17
  1196367
  1248617
  78502
  1048201
  1120984
  1188364
  1299995
GH18
  899101
  942072
  218111
  1002059
  1176492
  1327713
  1407625
  1140397
  1024216
  1177006
  1337258
  1245437
  90988
  1320086
  1273449
  1338142
  902869
  897481
  1250433
  1249584
  1425376
  1041276
  1358957
  1306233
  177300
  933019
  912951
  1309936
GH18+CBM5
  1367761
  1372023
  1363330
  1374094
  1363329
GH18+CBM5+CBM5
  305056
GH18+CBM50
  928908
GH18+CBM50+CBM50+CBM50
  1368131
  1315279
GH18+CBM50+CBM50+CBM50+CBM50
  1392493
GH20
  576577
  975987
  924476
GH23
  1142705
GH24
  1247865
  1096954
  920479
GH25
  1437557
  978793
  911999
GH27
  1196261
  1145141
GH27+CBMnc
  1143865
GH28
  1256849
  1437724
  1341518
  1302354
  1120629
  1258841
  1021087
  999305
  1314354
  1448825
  1243047
  1168556
  169176
  1195793
  1039428
  1489980
  1310697
  918894
  1088979
  1132092
  1367408
  1182213
  1366194
GH29
  1307067
  941405
  1444274
  1360678
  477338
GH30
  1134011
  940242
  1040247
  936015
  123000
  1386372
  1375381
  1477869
  938948
GH30+CBM1
  939424
GH31
  1140956
  1169637
  1418784
  1257712
  932471
  1256780
  1249028
  1301693
  1405769
  1413772
  1376619
GH32
  207317
GH35
  962092
  338279
  1019990
  1163572
  1471172
  1171579
  1263606
  901777
  521356
GH37
  1172610
  1494038
GH38
  989796
GH39
  1303132
  1307077
GH43
  1292753
  1039256
  1243045
  1039432
  1494183
  1357992
  1489453
  1166212
  1491071
  1321353
  1284730
  89301
  95553
  375157
  1284719
  935793
  907018
GH43+CBM35
  1357996
  1366675
  967330
  1286459
  999258
GH43+CBM91
  1454275
  1248742
GH43+CBMnc
  1145948
  125957
GH44
  1454110
  637926
GH45
  1142524
  921187
GH47
  1135526
  1300095
  521628
  902832
  76611
  906750
  1144000
  1246106
  203592
  1102920
  1017935
  1247093
  1162140
  1129246
  108707
  1434080
GH51
  1196439
  1254901
  1327555
  1330013
  1127011
  1444667
  1382858
GH53
  1259414
  1024256
GH54
  1484035
  1262852
GH54+CBM42
  1200968
  988624
  1287142
  1413438
  1428656
  417957
GH55
  1381008
  379853
  1047584
  1054428
  1432775
  1191208
  151131
  1456175
  1421472
  1184173
  1264807
  1156987
  1344892
  1371844
  500868
  1319050
  1166264
  1166280
  1328516
  1017841
GH62+CBM1
  997194
  1009185
  1267518
GH63
  1249017
GH67
  1262405
GH71
  1439543
  1502700
  1334280
  220155
  919755
  1044468
  1262744
  899133
  1363627
  1162110
  1050086
  1309608
  1261612
  1332926
  473492
  931622
  1412838
GH72+CBM43
  1122073
  46917
  1327348
  1038757
GH74+CBM1
  1242384
GH75
  1318333
  1318334
  1493320
GH76
  1148651
  1141003
  1429619
  165006
  1027429
  1263690
GH78
  1188893
  1021296
  1242757
  1045188
  1174590
  1257702
  1418954
  1333442
  1344353
  1355121
GH79
  1213976
  1200617
  1045386
  1021325
  144191
  1017814
  1282205
  1197077
  1172820
  1367692
  904977
  981631
  1262273
  254425
  999118
  1351464
  1019182
  1172896
  1246358
  1270161
  981683
  63429
  948607
GH81+CBM92
  6696
GH85
  1275904
GH88
  1053257
  1120088
GH92
  1158281
  57888
  1067262
  1424331
  1025212
  1147213
  1145470
GH93
  1477112
  1481640
GH95
  1363312
  481722
  1023045
GH105
  1130451
  1356690
  1187472
GH114
  957785
  1191840
GH115
  1475574
  1360389
  478550
GH125
  1508271
  915290
  652966
GH128
  1260074
  1149777
  1259430
  1169594
  1188815
  1252035
  1210765
  1130512
GH131+CBM1
  1316892
GH135
  1148875
  1148781
  1334704
  943068
  1148891
  1249730
  1173960
  489667
  1181069
  1205657
  281306
  1438153
GH152
  1145168
  1190536
  1306861
  989799
  1158089
  1408868
  1026294
  1366931
  1093989
  273798
  1147717
  1191128
  1338037
  1454588
  1326305
  1444876
GH154
  1481581
GH195
  1374678
GHnc
  1164207
  1207166
  1371277
  1164257
  1141831
  973280
  51419
  972617
  1249472
  1280654
  918766
  1265819
  14843
  1058899
  1261335
  979027
GT1
  1273902
  1162254
  1150842
  1144903
  429694
  1031821
  1277941
  1144915
  1154726
  1033577
  1321090
  896450
  1080514
  1305321
  1214766
  1092158
  129897
  1266441
  950128
  1360306
  1284111
  1214751
  1423958
  1150729
  898157
  1313537
  1314218
  915334
  1098027
  1247270
  1438711
  1380281
  960567
  1404400
  1454158
  1170784
  1150832
  1259933
  924442
  442756
  1420435
GT2
  1020741
  1307419
  1209934
  1137914
  100159
  1023921
  1377518
  1141758
  1151109
  1029667
  1149791
  1145543
  1051749
  1363086
  1249760
  1365216
  1121899
  157853
  25104
GT3
  968992
GT4
  819653
  1182201
  936084
  1171305
  14663
  1426060
  915102
GT8
  323677
  1262012
  1438594
  1274957
  1242683
  1143662
  388543
  1079050
  15462
GT15
  105482
  1092959
  142692
  856543
  1262768
  1048302
  629447
  1253905
  1262382
  1438536
  1321355
  1263221
  1046622
  1266337
  1175516
  1133064
GT17
  529833
GT20
  944109
  910848
  1040657
  300498
GT21
  311084
GT22
  1051469
  1133739
  1027376
GT24
  1143308
GT31
  1257383
GT32
  1408634
  19266
GT33
  915872
GT35
  1301650
GT39
  1370615
  1076220
  1465636
  1326982
  1358126
  979531
GT48
  1138925
  1087433
  1448150
  1476950
  104478
  1475109
  196938
  1418126
  1475107
  1448160
GT49
  94367
GT50
  1133519
GT57
  1389291
  986044
GT58
  1243944
GT59
  1122045
GT66
  1036090
GT69
  1152491
  1173091
  1183687
  1472734
  907808
  1081451
  1020484
  1361060
  1049276
  1248898
  926383
  1375574
  1472704
  1189121
  293956
GT76
  1262203
GT90
  1243772
  903370
  1448862
  913978
  987649
GTnc
  1052177
  916211
  1440610
  932930
  202912
  1152802
  1147758
  1284101
  971023
  934378
  1261931
  557525
  1159144
  1360882
  442861
  934806
  1365374
  1101705
  1262013
  1366522
  1375575
  1431571
  1152494
  1178488
  922917
  1418818
  1325936
  1432817
  911647
  1037932
  1392428
  1244474
  866645
PL1
  1263286
  1264787
  1133652
  1313860
  1252076
  1251154
  1301768
  1341704
  817039
  1432350
  1374163
  1420699
  1334697
  332330
  824083
  473596
PL3
  1305322
  1249440
PL4
  941620
  1507840
  1368531
  1376029
  1431837
  975814
  543341
PL8
  1189690
  1443766
  1372200
PL14
  966411
  1260144
  919368
  1142008
  1138541
PL14+PL14
  1386815
PL20
  1119412
  1503216
  1037672
PL26
  1388121
PL35
  1122872
  974772
  1188525
PL38
  1288584
  1034852
  1122758
  926305
  1257558
  1140445
  1377247
  90651
  1283615
  988393
PL42
  1241957
CE1
  1247590
CE1+CBM1
  1251631
  921514
CE3
  1289203
CE4
  629794
  1257688
  1318935
  1166874
  1348281
  1119118
  452712
  1332890
  1129999
  1442481
  1134188
  1134160
  1125634
  988111
  1355043
  932160
  586211
  1366171
CE4+CBM13+CBM13
  1171617
  1197564
CE5
  1067512
  1095070
  1030379
  63413
  1097343
  1318383
  1245758
  1131896
  985237
  1095602
  1270256
  935913
  886483
  911123
  922244
CE5+CBM1
  1470136
  1307479
CE8
  1458044
  1380272
  1318963
  1062302
  1412387
  1056018
  1437628
  1029453
  946862
  1426874
  502488
  1250450
CE9
  1140331
CE12
  898213
  932495
  1247600
  361800
  1405766
CE15
  1358220
CE15+CBM1
  988851
CE16
  1285939
  1383620
  1012696
CEnc
  1024960
  974198
  1324842
  1035637
  1176448
  1024992
  519937
  1202498
  1165149
  1147920
  974271
  1260240
  1250188
AA1
  1143540
  1150621
  1266567
  1501942
  1372432
  1054557
  1025169
  1356464
  1250281
  1492605
  973392
  1377037
  1368553
  1259120
  1420644
  429482
  1371750
  1096532
  1414088
  1400597
  931175
  359034
  1354556
  1260499
  1313042
  1155429
  1130938
  1329776
  615878
  1125596
  1272782
  1323103
  1155458
  1401934
  1263544
  1199023
  1396054
  1244302
  1181982
  1301076
  1105025
  1248828
  1072300
  1369410
  1264058
  289488
  268341
  991418
  1143514
  1372506
  1416139
  936374
AA2
  1192035
  1317813
  1186310
  995989
  1334567
  914284
  1168845
  1501427
  1400996
  1365544
  1042838
  91087
  1451309
  1394208
  1491012
  1325887
  131258
  1325043
  1108161
  1155604
  1327810
  1155533
  1439996
  911686
  1328773
  1342177
  984826
  1483430
AA3
  1125457
  1191812
  1206074
  1160099
  1151937
  1156183
  1048282
  1489285
  1050079
  1388080
  936396
  1257725
  915312
  1305608
  1037675
  1354133
  613173
  1091468
  1031269
  1179142
  1160133
  97994
  1175023
  162445
  1283881
  1459670
  1316335
  966443
  97596
  1082567
  1151141
  1433076
  1172349
  97608
  1150991
  1045157
  1098159
  1153980
  946442
  1360758
  1369458
  1260410
  1192054
  1368490
  1279082
  1136133
  901516
  97703
  976031
  1179240
  1280197
  1401957
  972363
  817632
  1272253
  1441539
  1198804
  1189694
  1376161
  1474654
  1125479
  1034000
  912975
  1202508
  1182534
  831183
  1489289
  1179161
  1170791
  1354132
  954888
  1089596
  1193505
  1238927
  1393764
  929368
  1108664
  1324746
  1441567
  964486
  1104662
  892819
  1041523
  1162602
  1370974
  1085142
  1160090
  378512
  1379416
  1179183
  1225667
  1097460
  1264956
  1108646
  1159782
  1149975
  1042990
  1192087
  187912
  1314580
  817351
  1317098
  59206
  1343182
  1078712
  931406
  1138685
  912204
  1252230
  1093410
  1270828
  1432811
  1179212
  1020086
  1353427
  1361354
  992552
  1018453
  1365857
  1365478
  1491728
  1424395
  1020967
  997042
  1193649
  1310178
  1028409
  449578
  359467
  97756
  1124591
  1165821
  1031779
  920706
  1248787
  583597
  1283877
  1045403
  287943
  1139461
  1052769
  1467789
  1331536
  404747
  1046860
  573237
  1044592
  1050069
  1363246
  1056194
AA3
  1367609
  1226372
  1449768
  1179135
  1361332
  1238930
  1153702
  997805
  227975
  935536
  1127966
  1067714
  1465240
  926086
  1477940
  1402226
  1382701
  1327572
  1491779
AA5
  1023830
  1306817
  1278183
  1365596
  1476413
  1373960
  1284996
  1192519
  1326733
  1299930
  1133461
  147692
  901429
  1244446
  939000
  1181765
  1181885
  1248901
  951390
  1353751
  1022058
  1044768
  1258005
  1370160
  1353772
  923476
  1416416
  1157765
  1431430
  1476412
  1262392
  1044780
  212953
  1377638
  987313
  331975
AA6
  1141227
  1427363
  1373421
  1427347
  1260840
AA7
  951960
  1048394
  1339748
  1285947
  898040
  902055
  921212
  939837
AA8
  1356022
AA8+AA3
  1469145
AA9
  1247884
  985842
  1364952
  1184870
  919981
  912377
  910270
  915080
  981760
  851651
  144252
  1140704
  914972
  139427
AA9+CBM1
  1335304
  1246170
  1078379
  290142
AA12
  901091
  1127031
AA14
  896906
  1044729
  1250319
  1201942
  1166962
  1146147
  425035
AA16
  1123385
  927047
CBM1
  1072460
  1192453
  191036
  457074
  1099776
  1357303
  1321293
  1339671
  1152593
  934506
  1094052
  1376536
CBM1+CE16
  1404372
  1145651
  1330623
CBM1+GH10
  1301113
  1246839
  1323855
  1177467
  1051855
  1361055
CBM1+GH27
  1027773
CBM1+GH3
  1260521
CBM1+GH5
  1250148
  1282966
  169538
  653094
  980645
CBM1+GH6
  1416544
CBM12
  1163162
CBM13
  1201924
  1456797
  1310646
  913614
  1169297
  1259785
  1173480
  1223722
  251123
  1178404
  947093
  945342
  1173349
  924986
  1153743
  982967
  125978
  1128446
  913874
  126002
  1124228
  928208
  1146132
  1124460
  609492
  1124365
  294587
  1054390
  945338
  1302795
  934027
CBM13+CBM13
  1290773
  991457
  1169644
  153595
  1145972
  140511
  1175955
  34575
  1020934
  1280638
  970200
  1276153
  1209001
CBM14
  1174668
CBM18+CBM18+GH18
  1364845
  1447553
CBM18+GH16
  1153966
  278321
CBM18+GH18
  1421136
  909590
  1247867
CBM19
  1398705
CBM21
  1017255
CBM21+GH13
  1432462
CBM48
  831769
CBM48+GH13
  1398383
CBM50
  1203623
  1158338
  929992
  942688
  1203639
  900466
  1158318
  384638
CBM50+CBM18+GH18
  1404034
CBM50+CBM50
  921648
  846125
  823458
  1200974
  928838
  1369456
  1134770
  921585
  935281
  887697
  905320
  1174104
  921547
  889380
  845291
  921601
CBM50+CBM50+CBM50
  270366
  897553
CBM50+CBM50+CBM50+CBM50
  1447572
  886464
  1366804
CBM50+CBM50+CBM50+CBM50+CBM50
  922199
CBM50+CBM50+CBM50+CBM50+CBM50+CBM50+CBM50
  1359200
  1421128
CBM50+CBM50+CBM50+CBM50+CBM50+CBM50+CBM50+CBM50
  71517
CBM50+CBM50+GH18
  1405431
  1433054
CBM52
  1492599
  1157227
CBM52+CBM52
  1212838
  1193281
  596968
CBM67
  1285506
  982562
  1421739
  441711
  1076570
  1291627
  1196725
  1432403
  867274
  924817
  258588
  1371378
CBM67+CBM67
  1284045
  1043496
  273169
  404881
  1374198
  1196694
  1293770
  288055
  8256
  288067
  1439563
  404869
  1374025
  1292561
  1439549
  1474679
  421905
  1049350
CBM67+CBM67+GH78
  1374208
CBM67+GH78
  1081528